Pathway: Methane metabolism - Microbulbifer sp. THAF38
KEGG pathway mict00680
Organism: Microbulbifer sp. THAF38 (Prokaryotes > Bacteria > other Gammaproteobacteria > Microbulbifer)
Projected from a reference pathway through KEGG orthologs, so not all of it need apply to this organism.
Class: Metabolism > Energy metabolism

Serine biosynthesis, glycerate-3P => serine (module M00020, complete in this genome)
1) 3-Phospho-D-glycerate => 3-Phosphonooxypyruvate. 3-Phospho-D-glycerate + NAD+ <=> 3-Phosphonooxypyruvate + NADH + H+ (R01513, EC 1.1.1.95). Catalysed by D-3-phosphoglycerate dehydrogenase / 2-oxoglutarate reductase: serA (FIU95_19480).
2) 3-Phosphonooxypyruvate => O-Phospho-L-serine. O-Phospho-L-serine + 2-Oxoglutarate <=> 3-Phosphonooxypyruvate + L-Glutamate (R04173, EC 2.6.1.52). Catalysed by phosphoserine aminotransferase: serC (FIU95_07145).
3) O-Phospho-L-serine => L-Serine. O-Phospho-L-serine + H2O <=> L-Serine + Orthophosphate (R00582, EC 3.1.3.3). Catalysed by phosphoserine phosphatase: serB1 (FIU95_01575).

Formaldehyde assimilation, serine pathway (module M00346, partly present)
1) Glycine => L-Serine. 5,10-Methylenetetrahydrofolate + Glycine + H2O <=> Tetrahydrofolate + L-Serine (R00945, EC 2.1.2.1). Catalysed by glycine hydroxymethyltransferase: glyA2 (FIU95_17805).
2) L-Serine => Hydroxypyruvate. Reaction R00588. No gene is listed for this step.
3) Hydroxypyruvate => D-Glycerate. D-Glycerate + NAD+ <=> Hydroxypyruvate + NADH + H+ (R01388, EC 1.1.1.29). Catalysed by glycerate dehydrogenase: FIU95_03435.
4) D-Glycerate => 2-Phospho-D-glycerate. Reaction R08572. No gene is listed for this step.
5) 2-Phospho-D-glycerate <=> Phosphoenolpyruvate. 2-Phospho-D-glycerate <=> Phosphoenolpyruvate + H2O (R00658, EC 4.2.1.11). Catalysed by enolase 1/2/3: eno (FIU95_14890).
6) Phosphoenolpyruvate => Oxaloacetate. Orthophosphate + Oxaloacetate <=> H2O + Phosphoenolpyruvate + CO2 (R00345, EC 4.1.1.31). Catalysed by phosphoenolpyruvate carboxylase: ppc (FIU95_01665).
7) Oxaloacetate => (S)-Malate. (S)-Malate + NAD+ <=> Oxaloacetate + NADH + H+ (R00342, EC 1.1.1.37). Catalysed by malate dehydrogenase: mdh (FIU95_09085).
8) (S)-Malate => L-Malyl-CoA. Reaction R01256. No gene is listed for this step.
9) L-Malyl-CoA => Glyoxylate. Reaction R00473. No gene is listed for this step.
10) Glyoxylate => Glycine. Reaction R00588. No gene is listed for this step.

Formaldehyde assimilation, ribulose monophosphate pathway (module M00345, partly present)
1) D-Ribulose 5-phosphate + Formaldehyde => D-arabino-Hex-3-ulose 6-phosphate. Reaction R05338. No gene is listed for this step.
2) D-arabino-Hex-3-ulose 6-phosphate => D-Fructose 6-phosphate. Reaction R05339. No gene is listed for this step.
3) D-Fructose 6-phosphate => D-Fructose 1,6-bisphosphate. ATP + D-Fructose 6-phosphate <=> ADP + D-Fructose 1,6-bisphosphate (R00756, EC 2.7.1.11). Catalysed by ATP-dependent phosphofructokinase / diphosphate-dependent phosphofructokinase: pfp (FIU95_16580).
4) D-Fructose 1,6-bisphosphate <=> D-Glyceraldehyde 3-phosphate. D-Fructose 1,6-bisphosphate <=> Glycerone phosphate + D-Glyceraldehyde 3-phosphate (R01068, EC 4.1.2.13). Catalysed by fructose-bisphosphate aldolase, class I: fda1 (FIU95_05965); fructose-bisphosphate aldolase, class II: fda2 (FIU95_19530).

Further reactions
- Acetate <=> Acetyl phosphate. ATP + Acetate <=> ADP + Acetyl phosphate (R00315, EC 2.7.2.1). Catalysed by acetate kinase: ackA (FIU95_09200).
- Acetyl phosphate <=> Acetyl-CoA. Acetyl-CoA + Orthophosphate <=> CoA + Acetyl phosphate (R00230, EC 2.3.1.8). Catalysed by phosphate acetyltransferase: pta (FIU95_09195).
- Acetate <=> Acetyl-CoA. ATP + Acetate + CoA <=> AMP + Diphosphate + Acetyl-CoA (R00235, EC 6.2.1.1). Catalysed by acetyl-CoA synthetase: acsA1 (FIU95_01485).
- (2R)-3-Sulfolactate => 3-Sulfopyruvate. (2R)-3-Sulfolactate + NAD+ <=> 3-Sulfopyruvate + NADH + H+ (R07136, EC 1.1.1.37). Catalysed by malate dehydrogenase: mdh.
- L-Serine => 5,10-Methylenetetrahydromethanopterin. L-Serine + 5,6,7,8-Tetrahydromethanopterin <=> 5,10-Methylenetetrahydromethanopterin + Glycine + H2O (R09099, EC 2.1.2.1). Catalysed by glycine hydroxymethyltransferase: glyA2.
- 2-Phospho-D-glycerate <=> 3-Phospho-D-glycerate (R01518, EC 5.4.2.11, 5.4.2.12). Catalysed by 2,3-bisphosphoglycerate-independent phosphoglycerate mutase: gpmI (FIU95_20115); 2,3-bisphosphoglycerate-dependent phosphoglycerate mutase: FIU95_18315.
- Pyruvate => Phosphoenolpyruvate. ATP + Pyruvate + H2O <=> AMP + Phosphoenolpyruvate + Orthophosphate (R00199, EC 2.7.9.2). Catalysed by pyruvate, water dikinase: ppsA (FIU95_09165).
- S-(Hydroxymethyl)glutathione => S-Formylglutathione. S-(Hydroxymethyl)glutathione + NAD+ <=> S-Formylglutathione + NADH + H+ (R06983, EC 1.1.1.284). Catalysed by S-(hydroxymethyl)glutathione dehydrogenase / alcohol dehydrogenase: frmA (FIU95_17590).
- S-Formylglutathione => Formate. S-Formylglutathione + H2O <=> Formate + Glutathione (R00527, EC 3.1.2.12). Catalysed by S-formylglutathione hydrolase: yeiG (FIU95_17585).

Modules complete in this genome
- Serine biosynthesis, glycerate-3P => serine (M00020)
